EMBL GEMs Anaeromassilibacillus senegalensis mt9: Exchange and demand reactions
Organism: Anaeromassilibacillus senegalensis mt9
118 reactions.

Boundary reactions, extracellular space, both ways: (S)-Propane-1,2-diol; D-Glucose; H2O; Meso-2,6-Diaminoheptanedioate; H+; 2-Phosphoglycolate; L-Leucine; 4-Aminobenzoate; 4-Hydroxybenzaldehyde; L-Alanine; Chloride; L Arabinitol; Acetoacetate; Acetaldehyde; Acetate; Phosphate; Riboflavin; Ammonium; L-Malate; D-Alanyl-D-alanine; D-Alanine; L-Glutamine; L-Threonine; L-Arginine; Cys-Gly; Maltose; Amylose (n=300 repeat units, alpha-1,4-glc); N-Acetyl-D-glucosamine(anhydrous)N-Acetylmuramic acid; D Arabinose; Fe3+; L-Lysine; Ornithine; Potassium; L-Proline; Methanol; Benzaldehyde; Benzoate; Calcium; 1,5-Diaminopentane; Cellulose (n=6 repeating units); Citrate; Magnesium; Mn2+; Co2+; Zinc; CO2; Cytosine; Cu2+; O2; L-Glutamate; Dihydroxyacetone; Deoxyribose; Ethanolamine; Formaldehyde; Fe2+; Enterochelin; Fe-enterobactin; D-Fructose; D-Galactose; Galactitol; Reduced glutathione; D-Glucuronate; Beta-1,3/1,4-glucan (Barley, n=6, Glc beta1->3,4 Glc); Beta-1,3/1,4-glucan (Barley, n=4, Glc beta1->3,4 Glc); Glycerol 3-phosphate; Glycolate; Glycogen (n=1500 repeat units) (glc alpha 1,4/6 glc); Glycerol; Oxidized glutathione; Hydrogen peroxide; Guanine; Hydrogen sulfide; 4-Hydroxyphenylacetate; Hypoxanthine; Hexanoate (n-C6:0); Indole 3 acetaldehyde; L-Isoleucine; Indole; Lactose; L-Lactate; Laminaribiose; Maltoheptaose; D-Mannose 1-phosphate; D-Mannose 6-phosphate; Two linked disacharide pentapeptide murein units (uncrosslinked, middle of chain); Two disacharide linked murein units, pentapeptide crosslinked tetrapeptide (A2pm->D-ala) (middle of chain); Two disacharide linked murein units, pentapeptide corsslinked tripeptide (A2pm->A2pm) (middle of chain); Three linked disacharide pentapeptide murein units (uncrosslinked, middle of chain); Three disacharide linked murein units (pentapeptide crosslinked tetrapeptide (A2pm->D-ala) tetrapeptide corsslinked tetrapeptide (A2pm->D-ala)) (middle of chain); Two disacharide linked murein units, tetrapeptide corsslinked tetrapeptide (A2pm->D-ala) (middle of chain); Three disacharide linked murein units (tetrapeptide crosslinked tetrapeptide (A2pm->D-ala) & tetrapeptide corsslinked tetrapeptide (A2pm->D-ala)) (middle of chain); Two linked disacharide pentapeptide and tetrapeptide murein units (uncrosslinked, middle of chain); Two linked disacharide tetrapeptide murein units (uncrosslinked, middle of chain); Two linked disacharide tetrapeptide and tripeptide murein units (uncrosslinked, middle of chain); Two linked disacharide pentapeptide and tripeptide murein units (uncrosslinked, middle of chain); Melibiose; L-Methionine; Molybdate; Undecaprenyl-diphospho-N-acetylmuramoyl-(N-acetylglucosamine)-L-ala-D-glu-meso-2,6-diaminopimeloyl-D-ala-D-ala; Undecaprenyl diphosphate; Methanesulfonate; Nicotinamide; Nitrite; Undecaprenyl diphosphate galactose-rhamnose-mannose-abequose-acetyl; Phenylacetic acid; (R)-Pantothenate; Propionate (n-C3:0); Putrescine; L-Valine; Spermidine; D-Ribose; Sulfur; Thymine; Undecaprenyl phosphate; Uracil.

Boundary reactions, cytosol, leaves the system: 4-Hydroxy-benzyl alcohol; Bis-molybdopterin guanine dinucleotide; (2R,4S)-2-methyl-2,3,3,4-tetrahydroxytetrahydrofuran.